MapMan bin: Carbohydrate metabolism > sucrose metabolism > regulation of sucrose/starch partitioning > bifunctional 6-phosphofructo-2-kinase and fructose-2,6-bisphosphatase
Species: Calamus simplicifolius
Database: MapMan bin assignment (PLAZA 5.0)
Identifier: 3.1.5.1
Parent bin: Carbohydrate metabolism > sucrose metabolism > regulation of sucrose/starch partitioning

Genes assigned to this bin (1):
- CALSI_Maker00034750
